A KEGG organism pathway
Organism: Mycobacterium burgundiense (Prokaryotes > Bacteria > Actinomycetota > Mycolicibacterium)
Derived from the reference map by orthology, which does not show that the pathway is active here.
Only part of this genome's gene assignments is listed here.

Reaction sequence 1
1. D-Fructose 6-phosphate <=> D-Mannose 6-phosphate. D-Mannose 6-phosphate <=> D-Fructose 6-phosphate (R00772, EC 5.3.1.8). Catalysed by mannose-6-phosphate isomerase: manA (MU0053_003566).
2. D-Mannose 6-phosphate <=> D-Mannose 1-phosphate (R01818, EC 5.4.2.8). Catalysed by phosphomannomutase: MU0053_003568.
3. D-Mannose 1-phosphate => GDP-mannose. GTP + D-Mannose 1-phosphate <=> Diphosphate + GDP-mannose (R00885, EC 2.7.7.13). Catalysed by mannose-1-phosphate guanylyltransferase: MU0053_003576.

Further reactions
  D-Fructose 6-phosphate => D-Fructose 1,6-bisphosphate. ATP + D-Fructose 6-phosphate <=> ADP + D-Fructose 1,6-bisphosphate (R00756, EC 2.7.1.11). Catalysed by ATP-dependent phosphofructokinase / diphosphate-dependent phosphofructokinase: MU0053_003281.
  D-Fructose 1,6-bisphosphate => D-Fructose 6-phosphate. D-Fructose 1,6-bisphosphate + H2O <=> D-Fructose 6-phosphate + Orthophosphate (R00762, EC 3.1.3.11). Catalysed by fructose-1,6-bisphosphatase II: glpX (MU0053_001020); fructose-bisphosphatase: MU0053_003511.
  D-Fructose 6-phosphate <=> D-Fructose 1,6-bisphosphate. Diphosphate + D-Fructose 6-phosphate <=> Orthophosphate + D-Fructose 1,6-bisphosphate (R00764, EC 2.7.1.90). Catalysed by ATP-dependent phosphofructokinase / diphosphate-dependent phosphofructokinase: MU0053_003281.
  D-Fructose 1,6-bisphosphate <=> D-Glyceraldehyde 3-phosphate. D-Fructose 1,6-bisphosphate <=> Glycerone phosphate + D-Glyceraldehyde 3-phosphate (R01068, EC 4.1.2.13). Catalysed by fructose-bisphosphate aldolase, class II: fbaA (MU0053_004154).
  D-Glyceraldehyde 3-phosphate <=> Glycerone phosphate (R01015, EC 5.3.1.1). Catalysed by triosephosphate isomerase (TIM): tpiA (MU0053_002732).
  D-Fructose 1-phosphate <=> Glycerone phosphate + D-Glyceraldehyde (R02568, EC 4.1.2.13). Catalysed by fructose-bisphosphate aldolase, class II: fbaA.
  D-Fructose 1-phosphate => D-Fructose 1,6-bisphosphate. ATP + D-Fructose 1-phosphate <=> ADP + D-Fructose 1,6-bisphosphate (R13203, EC 2.7.1.56). Catalysed by 1-phosphofructokinase: MU0053_004506.
  D-Fructose => D-Fructose 1-phosphate. Protein N(pi)-phospho-L-histidine + D-Fructose <=> Protein histidine + D-Fructose 1-phosphate (R03232, EC 2.7.1.202). Catalysed by fructose PTS system EIIBC or EIIC component: MU0053_004507.
  2-Dehydro-3-deoxy-L-rhamnonate => 2,4-Diketo-3-deoxy-L-fuconate. 2-Dehydro-3-deoxy-L-rhamnonate + NAD+ <=> 2,4-Diketo-3-deoxy-L-fuconate + NADH + H+ (R11339, EC 1.1.1.401). Catalysed by 2-dehydro-3-deoxy-L-rhamnonate dehydrogenase (NAD+): MU0053_000656.
  D-Sorbitol <=> D-Fructose. D-Sorbitol + NAD+ <=> D-Fructose + NADH + H+ (R00875, EC 1.1.1.14). Catalysed by L-iditol 2-dehydrogenase: MU0053_003293.
  D-Allose 6-phosphate <=> D-Allulose 6-phosphate (R09030, EC 5.3.1.6). Catalysed by ribose 5-phosphate isomerase B: MU0053_001598.
  Mannitol => D-Mannitol 1-phosphate. Protein N(pi)-phospho-L-histidine + Mannitol <=> Protein histidine + D-Mannitol 1-phosphate (R02704, EC 2.7.1.197). Catalysed by mannitol PTS system EIICBA or EIICB component: MU0053_003292.

The pathway described above: Fructose and mannose metabolism - Mycobacterium burgundiense
KEGG pathway mbug00051
Class: Metabolism > Carbohydrate metabolism

Modules complete in this genome
  GDP-Man biosynthesis, Fru-6P => GDP-Man (M01000)
